CTP biosynthesis via salvage pathway in Thermoactinomyces mirandus

Class: Pyrimidine metabolism. Proteins placed by automatic annotation (unreviewed entries).

Sub-pathway: CTP from cytidine
Step 1 of 3: uridine/cytidine kinase (EC 2.7.1.48). Genes: udk (H2C83_11970, A0A7W2AST7)
  cytidine + ATP = CMP + ADP + H(+) [RHEA:24674]
  uridine + ATP = UMP + ADP + H(+) [RHEA:16825]
